Complex: Predicted complex APOOL-COA3-NUMBL-SEC61A2 and others
Organism: Homo sapiens
Complex Portal accession: CPX-20038

Components:
1. SLC31A2 (Protein SLC31A2, UniProt O15432)
2. SLC1A1 (Excitatory amino acid transporter 3, UniProt P43005)
3. SLC1A4 (Neutral amino acid transporter A, UniProt P43007)
4. APOOL (MICOS complex subunit MIC27, UniProt Q6UXV4)
5. SLC25A21 (Mitochondrial 2-oxodicarboxylate carrier, UniProt Q9BQT8)
6. SEC61A2 (Protein transport protein Sec61 subunit alpha isoform 2, UniProt Q9H9S3)
7. COA3 (Cytochrome c oxidase assembly factor 3 homolog, mitochondrial, UniProt Q9Y2R0)
8. NUMBL (Numb-like protein, UniProt Q9Y6R0)

hu.MAP: huMAP3_08119.1
Evidence: machine learning method evidence used in automatic assertion (ECO:0008004)